Organism: Dendrosporobacter quercicolus. Proteins placed by automatic annotation (unreviewed entries).

Sub-pathway: malonyl-CoA from acetyl-CoA
Step 1 of 1: biotin carboxylase (EC 6.3.4.14). Genes: SAMN04488502_104188 (A0A1G9T240)
  N(6)-biotinyl-L-lysyl-[protein] + hydrogencarbonate + ATP = N(6)-carboxybiotinyl-L-lysyl-[protein] + ADP + phosphate + H(+) [RHEA:13501]

Pathway: malonyl-CoA biosynthesis (lipid metabolism) in Dendrosporobacter quercicolus.
